Target: AQP5
Organism: Homo sapiens
Evidence: text mining, prediction, high-throughput screens or automatic expansion of pathway diagrams; not curated as such by hand
Identifier: P55064
Protein name: Aquaporin-5

Text-mined or predicted regulation:
NFKB1 complex induces transcription of AQP5 [ExTRI; PMID 20522648, 21973049]
NFKB1+NFKB2 complex induces transcription of AQP5 [ExTRI; PMID 20522648, 21973049]
NFKB1+REL complex induces transcription of AQP5 [ExTRI; PMID 20522648, 21973049]
NFKB1+RELA complex induces transcription of AQP5 [ExTRI; PMID 20522648, 21973049]
NFKB1+RELB complex induces transcription of AQP5 [ExTRI; PMID 20522648, 21973049]
NFKB2 complex induces transcription of AQP5 [ExTRI; PMID 20522648, 21973049]
NFKB2+REL complex induces transcription of AQP5 [ExTRI; PMID 20522648, 21973049]
NFKB2+RELA complex induces transcription of AQP5 [ExTRI; PMID 20522648, 21973049]
NFKB2+RELB complex induces transcription of AQP5 [ExTRI; PMID 20522648, 21973049]
REL complex induces transcription of AQP5 [ExTRI; PMID 20522648, 21973049]
RELA complex induces transcription of AQP5 [ExTRI; PMID 20522648, 21973049]
RELA+RELB complex induces transcription of AQP5 [ExTRI; PMID 20522648, 21973049]
RELB complex induces transcription of AQP5 [ExTRI; PMID 20522648, 21973049]
REL+RELA complex induces transcription of AQP5 [ExTRI; PMID 20522648, 21973049]
REL+RELB complex induces transcription of AQP5 [ExTRI; PMID 20522648, 21973049]
ARNT (Aryl hydrocarbon receptor nuclear translocator) induces transcription of AQP5 [ExTRI; PMID 17108010]
ELK3 (ETS domain-containing protein Elk-3) induces transcription of AQP5 [ExTRI; PMID 15640830]
FOS (Protein c-Fos) induces transcription of AQP5 [ExTRI; PMID 20522648]
FOSB+JUN complex induces transcription of AQP5 [ExTRI; PMID 20522648]
FOSB+JUNB complex induces transcription of AQP5 [ExTRI; PMID 20522648]
FOSB+JUND complex induces transcription of AQP5 [ExTRI; PMID 20522648]
FOSL1+JUN complex induces transcription of AQP5 [ExTRI; PMID 20522648]
FOSL1+JUNB complex induces transcription of AQP5 [ExTRI; PMID 20522648]
FOSL1+JUND complex induces transcription of AQP5 [ExTRI; PMID 20522648]
FOSL2+JUN complex induces transcription of AQP5 [ExTRI; PMID 20522648]
FOSL2+JUNB complex induces transcription of AQP5 [ExTRI; PMID 20522648]
FOSL2+JUND complex induces transcription of AQP5 [ExTRI; PMID 20522648]
FOS+JUN complex induces transcription of AQP5 [ExTRI; PMID 20522648]
FOS+JUNB complex induces transcription of AQP5 [ExTRI; PMID 20522648]
FOS+JUND complex induces transcription of AQP5 [ExTRI; PMID 20522648]
GATA6 (Transcription factor GATA-6) induces transcription of AQP5 [ExTRI; PMID 18768929]
HIF1A (Hypoxia-inducible factor 1-alpha) induces transcription of AQP5 [ExTRI; PMID 17108010]
HMGA2 (High mobility group protein HMGI-C) induces transcription of AQP5 [ExTRI; PMID 17305714]
JUN complex induces transcription of AQP5 [ExTRI; PMID 20522648]
JUN (Transcription factor Jun) induces transcription of AQP5 [ExTRI; PMID 20522648]
JUNB complex induces transcription of AQP5 [ExTRI; PMID 20522648]
JUNB+JUND complex induces transcription of AQP5 [ExTRI; PMID 20522648]
JUND complex induces transcription of AQP5 [ExTRI; PMID 20522648]
JUN+JUNB complex induces transcription of AQP5 [ExTRI; PMID 20522648]
JUN+JUND complex induces transcription of AQP5 [ExTRI; PMID 20522648]
RELA (Transcription factor p65) induces transcription of AQP5 [ExTRI; PMID 20522648]
Transcription factors without a cited paper, each regulates transcription of AQP5: EGR1, HNF4A [PAZAR, DoRothEA confidence D]; FOXA1 [ARACNe-GTEx, PAZAR, DoRothEA confidence D]